Oxidative Phosphorylation in Oceanicola granulosus HTCC2516
Subsystem of EMBL GEMs Oceanicola granulosus HTCC2516, a genome-scale metabolic model of Oceanicola granulosus HTCC2516. It holds 13 reactions and 16 genes.
The model file names no subsystems; reactions are grouped by the subsystem or pathway that their identifiers have in BiGG, VMH, KEGG or MetaCyc, so a group may be only a fragment of its pathway.

reaction | equation | compartment | EC | gene rule | PMID
CYTBDpp: Cytochrome oxidase bd (ubiquinol-8: 2 protons) (periplasm) | 2 H+ [cytosol] + 0.5 O2 [cytosol] + Ubiquinol-8 [cytosol] → H2O [cytosol] + Ubiquinone-8 [cytosol] + 2 H+ [periplasm] | several | - | WP_007254468.1 and WP_007254469.1 | -
DMSOR2e: Dimethyl sulfoxide reductase (Demethylmenaquinol 8) | 2-Demethylmenaquinol 8 [cytosol] + Dimethyl sulfoxide [extracellular space] → 2-Demethylmenaquinone 8 [cytosol] + Dimethyl sulfide [extracellular space] + H2O [extracellular space] | several | - | - | -
G3PD5: Glycerol-3-phosphate dehydrogenase (ubiquinone-8) | Glycerol 3-phosphate + Ubiquinone-8 → Dihydroxyacetone phosphate + Ubiquinol-8 | cytosol | - | WP_007254724.1 | -
GLCDe: Glucose dehydrogenase (ubiquinone-8 as acceptor) | Ubiquinone-8 [cytosol] + D-Glucose [extracellular space] + H2O [extracellular space] → Ubiquinol-8 [cytosol] + D-Gluconate [extracellular space] + H+ [extracellular space] | several | - | WP_007254490.1 | -
GLCDpp: Glucose dehydrogenase (ubiquinone-8 as acceptor) (periplasm) | Ubiquinone-8 [cytosol] + D-Glucose [periplasm] + H2O [periplasm] → Ubiquinol-8 [cytosol] + D-Gluconate [periplasm] + H+ [periplasm] | several | - | WP_007254490.1 or WP_007255596.1 | -
L_LACD2: L-Lactate dehydrogenase (ubiquinone) | L-Lactate + Ubiquinone-8 → Pyruvate + Ubiquinol-8 | cytosol | 1.1.2.3 | WP_007256715.1 | -
L_LACD3: L-Lactate dehydrogenase (menaquinone) | L-Lactate + Menaquinone 8 → Menaquinol 8 + Pyruvate | cytosol | 1.1.2.3 | WP_007256715.1 | -
NADPHQR2: NADPH Quinone Reductase (Ubiquinone-8) | H+ + Nicotinamide adenine dinucleotide phosphate - reduced + Ubiquinone-8 → Nicotinamide adenine dinucleotide phosphate + Ubiquinol-8 | cytosol | - | WP_007254651.1 | -
QRr | H+ + Nicotinamide adenine dinucleotide phosphate - reduced + Ubiquinone → Nicotinamide adenine dinucleotide phosphate + Ubiquinol | cytosol | - | WP_040615043.1 | -
TRDR: Thioredoxin reductase (NADPH) | H+ + Nicotinamide adenine dinucleotide phosphate - reduced + Oxidized thioredoxin → Nicotinamide adenine dinucleotide phosphate + Reduced thioredoxin | cytosol | 1.8.1.9 | WP_007255392.1 or WP_007255654.1 or WP_040616033.1 or (WP_007255654.1 and WP_040616033.1) or (WP_007255759.1 and WP_040616033.1) | -
TSULDHpp2: Thiosulfate Dehydrogenase Demethylmenaquinol 8  periplasm | 2-Demethylmenaquinol 8 [cytosol] + 2 H+ [periplasm] + Thiosulfate [periplasm] → 2-Demethylmenaquinone 8 [cytosol] + 2 H+ [cytosol] + Hydrogen sulfide [periplasm] + Sulfite [periplasm] | several | - | - | -
CYO1a | 2 H+ [cytosol] + 2 Ferricytochrome c [cytosol] + Ubiquinol [cytosol] → 2 H+ [extracellular space] + 2 Ferrocytochrome c C42H53FeN8O6S2 [cytosol] + Ubiquinone [cytosol] | several | - | - | -
CYO1b | 0.5 O2 + 2 Ferrocytochrome c C42H53FeN8O6S2 → H2O + 2 Ferricytochrome c | cytosol | - | WP_007254989.1 and WP_007256539.1 and WP_007256540.1 and WP_007256543.1 | -